Cyanoamino acid metabolism in Naegleria gruberi strain NEG-M
Subsystem of Path2Models BMID000000141642, a genome-scale metabolic model of Naegleria gruberi strain NEG-M. It holds 10 reactions and 7 genes.
The model assigns no subsystems; reactions are grouped by the KEGG pathway of their KEGG reaction, so a group may be only a fragment of its pathway. Arrows are two-way because the pipeline did not curate directions.

1. 5,10-Methylenetetrahydrofolate:glycine hydroxymethyltransferase (MNXR2619_i), EC 2.1.2.1
   (6R)-5,10-methylenetetrahydrofolate + H2O + glycine <-> L-serine + (6S)-5,6,7,8-tetrahydrofolate  (intracellular)
   Genes: NAEGRDRAFT_34718 or NAEGRDRAFT_60699 or NAEGRDRAFT_77345

2. (5-Glutamyl)-peptide:amino-acid 5-glutamyltransferase (MNXR41383_i), EC 2.3.2.2
   H2O + gamma-Glutamyl-beta-cyanoalanine <-> H(+) + 3-cyano-L-alaninate + L-glutamate  (intracellular)
   Genes: NAEGRDRAFT_55817 or NAEGRDRAFT_78632

3. gamma-Glutamyl-beta-aminopropiononitrile amidohydrolase (MNXR59575_i), EC 2.3.2.2
   H2O + gamma-glutamyl-beta-aminopropiononitrile <-> β-aminopropionitrile + L-glutamate  (intracellular)
   Genes: NAEGRDRAFT_55817 or NAEGRDRAFT_78632

4. RXN-5341.c (MNXR22682_i), EC 3.2.1.21
   H2O + linamarin <-> beta-D-glucose + 2-hydroxy-2-methylpropanenitrile  (intracellular)
   Genes: NAEGRDRAFT_68368

5. RXN-9674.c (MNXR23958_i), EC 3.2.1.21
   beta-D-glucose + (2R)-2-hydroxy-2-methylbutanenitrile <-> lotaustralin + H2O  (intracellular)
   Genes: NAEGRDRAFT_68368

6. RXN-9588.c (MNXR12066_i), EC 3.2.1.-, 3.2.1.21
   H2O + dhurrin <-> beta-D-glucose + (S)-4-hydroxymandelonitrile  (intracellular)
   Genes: NAEGRDRAFT_68368

7. amygdalin beta-glucosidase (MNXR8496_i), EC 3.2.1.117, 3.2.1.21
   H2O + (R)-amygdalin <-> (R)-prunasin + D-glucopyranose  (intracellular)
   Genes: NAEGRDRAFT_68368

8. (R)-Prunasin beta-D-glucohydrolase (MNXR8497_i), EC 3.2.1.118, 3.2.1.21
   H2O + (R)-prunasin <-> mandelonitrile + D-glucopyranose  (intracellular)
   Genes: NAEGRDRAFT_68368

9. L-aspartate:ammonia ligase (AMP-forming) (MNXR844_i), EC 6.3.1.1, 6.3.5.4
   H(+) + diphosphate(3-) + AMP + L-asparagine zwitterion <-> NH4(+) + ATP + L-aspartate(1-)  (intracellular)
   Genes: NAEGRDRAFT_34993

10. L-Asparagine amidohydrolase (MNXR842_i), EC 3.5.1.1, 3.5.1.38, 3.5.5.4
   NH4(+) + L-aspartate(1-) <-> L-asparagine zwitterion + H2O  (intracellular)
   Genes: NAEGRDRAFT_34993